Base excision repair - Halapricum salinum
KEGG pathway hsn03410
Organism: Halapricum salinum (Prokaryotes > Archaea > Methanobacteriota > Halapricum)
The steps and any description are KEGG's general ones. This genome's genes are matched to them by orthology.
Class: Genetic Information Processing > Replication and repair

## Genes
DV733_02650: DNA-3-methyladenine glycosylase 2 family protein [K03660; EC 3.2.2.-, 4.2.99.18]
nth (DV733_00250): endonuclease III [K10773; EC 3.2.2.-, 4.2.99.18]
DV733_14285: endonuclease III [K10773; EC 3.2.2.-, 4.2.99.18]
DV733_00685: A/G-specific adenine glycosylase [K03575; EC 3.2.2.31]
DV733_06500: DNA polymerase sliding clamp [K04802]
fen (DV733_15260): flap endonuclease-1 [K04799; EC 3.1.-.-]
DV733_04610: ATP-dependent DNA ligase [K10747; EC 6.5.1.1, 6.5.1.6, 6.5.1.7]
DV733_16840: DNA-3-methyladenine glycosylase 2 family protein [K01247; EC 3.2.2.21]
DV733_04750: uracil-DNA glycosylase [K21929; EC 3.2.2.27]
DV733_06595: uracil-DNA glycosylase [K21929; EC 3.2.2.27]
DV733_08005: deoxyribonuclease IV [K01151; EC 3.1.21.2]
DV733_03060: recombinase RecJ [K07462; EC 3.1.-.-]
DV733_16750: DNA ligase (NAD(+)) LigA [K01972; EC 6.5.1.2]
